Streptomyces clavuligerus F1D25
===============================

Carbohydrate-active enzymes of this genome, by CAZy family (locus or protein name [GenBank protein]).
Taxonomy ID: 1901
Lineage: cellular organisms; Bacteria; Bacillati; Actinomycetota; Actinomycetes; Kitasatosporales; Streptomycetaceae; Streptomyces
Glycoside Hydrolases (GH) in 68 proteins; GlycosylTransferases (GT) in 47 proteins; Polysaccharide Lyases (PL) in 4 proteins; Carbohydrate Esterases (CE) in 7 proteins; Auxiliary Activitys (AA) in 5 proteins; Carbohydrate-Binding Modules (CBM) in 40 proteins

GH1
  I3J15_04555 [QPL92582.1]
GH3
  I3J15_18940 [QPL94984.1]
  I3J15_08330 [QPL93201.1]
GH4
  I3J15_19345 [QPL95051.1]
  I3J15_26795 [QPL96216.1]
GH6
  I3J15_18570 [QPL96691.1]
GH13
  I3J15_07145 (TreS) [QPL93003.1]
  I3J15_04530 (TreY) [QPL92578.1]
  I3J15_21140 [QPL95344.1]
  I3J15_21120 [QPL95340.1]
  I3J15_07140 [QPL93002.1]
GH13+CBM41+CBM41+CBM48+GH13
  I3J15_21145 (PulA) [QPL95345.1]
GH15
  I3J15_23010 [QPL95631.1]
  I3J15_23285 [QPL96783.1]
GH16+CBM13
  I3J15_28650 [QPL97422.1]
GH18
  I3J15_08975 [QPL93305.1]
GH18+CBM13+CBM5
  I3J15_28750 [QPL97013.1]
GH18+CBM5
  I3J15_27625 [QPL96353.1]
  I3J15_18650 [QPL96694.1]
GH20
  I3J15_09900 [QPL93462.1]
  I3J15_18225 [QPL94879.1]
GH23
  I3J15_12890 [QPL96600.1]
GH25
  I3J15_30495 [QPL97326.1]
  I3J15_08125 [QPL93165.1]
GH26
  I3J15_16405 [QPL94575.1]
  I3J15_16400 [QPL96652.1]
GH27+CBM51+CBM51
  I3J15_14710 [QPL94282.1]
GH28
  I3J15_03110 [QPL92349.1]
  I3J15_03100 [QPL92347.1]
GH29
  I3J15_29045 [QPL97066.1]
GH31
  I3J15_25020 [QPL95947.1]
GH35
  I3J15_22260 [QPL95517.1]
GH36
  I3J15_02735 [QPL92296.1]
GH46
  I3J15_03960 (fragment) [QPL96450.1]
GH75
  I3J15_03785 [QPL92463.1]
GH89+CBM108
  I3J15_21155 [QPL96738.1]
GH95
  I3J15_03655 [QPL96445.1]
  I3J15_04310 [QPL92547.1]
GH97
  I3J15_06625 [QPL92910.1]
GH101
  I3J15_22255 [QPL95516.1]
GH109
  I3J15_25670 [QPL96051.1]
GH171
  I3J15_23615 [QPL95719.1]
GH178
  I3J15_20655 [QPL95267.1]
GH184
  I3J15_16065 [QPL94515.1]
GHnc
  I3J15_01020 [QPL92032.1]
  I3J15_09135 [QPL93335.1]
  I3J15_23135 [QPL95652.1]
  I3J15_09345 [QPL93369.1]
  I3J15_20595 [QPL96727.1]
  I3J15_08605 [QPL93242.1]
  I3J15_11245 [QPL93687.1]
  I3J15_29065 [QPL97070.1]
  I3J15_06995 [QPL92976.1]
GHnc+CBM50
  I3J15_01865 [QPL92163.1]
  I3J15_17475 [QPL94749.1]
  I3J15_17480 [QPL94750.1]
  I3J15_23385 [QPL95688.1]
GT1
  I3J15_28885 [QPL97037.1]
  I3J15_26980 [QPL96243.1]
  I3J15_04490 (MgT) [QPL92574.1]
GT2
  I3J15_16410 [QPL94576.1]
  I3J15_00210 [QPL96391.1]
  I3J15_30440 [QPL97316.1]
  I3J15_00770 [QPL91994.1]
  I3J15_24870 [QPL95921.1]
  I3J15_15480 [QPL94415.1]
  I3J15_00760 [QPL96402.1]
  I3J15_09845 [QPL93452.1]
  I3J15_18580 [QPL94935.1]
  I3J15_17865 [QPL94822.1]
  I3J15_26470 [QPL96170.1]
  I3J15_12005 [QPL93820.1]
  I3J15_26705 [QPL96204.1]
GT4
  I3J15_02290 [QPL92229.1]
  I3J15_07445 [QPL93048.1]
  I3J15_00245 [QPL96392.1]
  I3J15_00280 [QPL91924.1]
  I3J15_09390 [QPL93375.1]
  I3J15_01850 (GlgA) [QPL92161.1]
  I3J15_21610 [QPL95420.1]
  I3J15_23275 [QPL95671.1]
  I3J15_12630 (MshA) [QPL93932.1]
  I3J15_24425 [QPL95846.1]
  I3J15_19665 [QPL95108.1]
  I3J15_23835 [QPL95757.1]
  I3J15_19645 [QPL95104.1]
  I3J15_20645 [QPL95265.1]
  I3J15_04125 [QPL96453.1]
GT20
  I3J15_12435 [QPL93897.1]
GT28
  I3J15_21865 (MurG) [QPL95457.1]
GT35
  I3J15_07135 (GlgP) [QPL93001.1]
GT39
  I3J15_17210 [QPL94708.1]
GT51
  I3J15_15780 [QPL94464.1]
  I3J15_09085 [QPL93326.1]
  I3J15_18480 [QPL96689.1]
  I3J15_14240 [QPL96614.1]
GT81
  I3J15_12445 [QPL93899.1]
GT119
  I3J15_21860 (FtsW) [QPL95456.1]
  I3J15_19620 (RodA) [QPL95099.1]
  I3J15_13940 [QPL94156.1]
  I3J15_08040 [QPL93149.1]
GT121
  I3J15_09380 [QPL93373.1]
GTnc
  I3J15_09665 [QPL93424.1]
  I3J15_15255 [QPL94375.1]
PL12
  I3J15_00255 [QPL91919.1]
PL31
  I3J15_00730 [QPL91988.1]
PL38
  I3J15_24760 [QPL95902.1]
PLnc
  I3J15_12620 [QPL93931.1]
CE4
  I3J15_01735 [QPL92142.1]
  I3J15_11850 [QPL93794.1]
CE7
  I3J15_00600 [QPL91965.1]
CE9
  I3J15_12405 (NagA) [QPL93891.1]
CE14
  I3J15_09475 (McA) [QPL93391.1]
  I3J15_08855 (MshB) [QPL93283.1]
CEnc
  I3J15_30315 [QPL97291.1]
AA10
  I3J15_23505 [QPL95702.1]
  I3J15_30625 [QPL97352.1]
  I3J15_18600 [QPL94938.1]
  I3J15_01280 [QPL92072.1]
  I3J15_11610 [QPL93756.1]
CBM2+GH18
  I3J15_07425 [QPL96510.1]
CBM3+GHnc
  I3J15_28245 [QPL96927.1]
CBM12
  I3J15_01240 [QPL92067.1]
CBM12+GH19
  I3J15_11200 [QPL93682.1]
  I3J15_11195 [QPL93681.1]
CBM13
  I3J15_07095 [QPL92994.1]
  I3J15_29675 [QPL97176.1]
  I3J15_09060 [QPL93321.1]
  I3J15_26195 [QPL96134.1]
  I3J15_30550 [QPL97337.1]
  I3J15_18945 [QPL94985.1]
  I3J15_28635 [QPL96994.1]
  I3J15_03455 [QPL92406.1]
  I3J15_03135 [QPL92351.1]
CBM16+GH18
  I3J15_09245 [QPL93354.1]
  I3J15_05995 [QPL92816.1]
CBM35
  I3J15_12390 [QPL93888.1]
CBM35+CBM35
  I3J15_15810 [QPL96645.1]
CBM35+GH105
  I3J15_03420 [QPL92400.1]
CBM35+GH28
  I3J15_03410 [QPL92398.1]
CBM35+GH5
  I3J15_00590 [QPL91963.1]
CBM48+GH13
  I3J15_07155 (GlgB) [QPL93004.1]
CBM50
  I3J15_02730 [QPL92295.1]
  I3J15_27770 [QPL96367.1]
CBM57
  I3J15_27450 [QPL96323.1]
CBMnc
  I3J15_15535 [QPL94425.1]
CBMnc+GH92
  I3J15_04755 [QPL96469.1]